Organism: Homo sapiens
Evidence: text mining, prediction, high-throughput screens or automatic expansion of pathway diagrams; not curated as such by hand

Text-mined or predicted regulation:
- CEBPG (CCAAT/enhancer-binding protein gamma) induces transcription of [this gene product] [ExTRI; PMID 12477864, 12915572, 15722556]
- CEBPB (CCAAT/enhancer-binding protein beta) induces transcription of [this gene product] [ExTRI; PMID 15722556]
- Transcription factors without a cited paper, each regulates transcription of [this gene product]: CTCF, E2F4, EGR1, ESR1, ETS1, FOXA1, HNF4A, MITF, RUNX1, SOX2, STAT1, TFAP2C [PAZAR, DoRothEA confidence D]; SPI1 [ARACNe-GTEx, PAZAR, DoRothEA confidence D]

Target: LRPAP1
Identifier: P30533
Protein name: Alpha-2-macroglobulin receptor-associated protein